# Cell wall organisation > sporopollenin > biosynthesis > transcriptional regulator (MS1)

Organism: Selaginella moellendorffii
Source: MapMan bin assignment (PLAZA 5.0)

Genes assigned to this bin (1):
- SMO356G0690

Identifier: 21.8.1.1
Parent bin: Cell wall organisation > sporopollenin > biosynthesis
